Organism: Homo sapiens

Components:
PLEKHA8 (Pleckstrin homology domain-containing family A member 8, UniProt Q96JA3)
PLEKHA3 (Pleckstrin homology domain-containing family A member 3, UniProt Q9HB20)

hu.MAP: huMAP3_04442.1
Evidence: machine learning method evidence used in automatic assertion (ECO:0008004)

Complex: Predicted complex PLEKHA3-PLEKHA8
Complex Portal accession: CPX-17448